Ribosome 30S subunit in Kluyvera intermedia NCTC12125

Genome GCF_900635475.1 (Gammaproteobacteria); 21 of 21 orthologous groups present.

- RpsA, Ribosomal protein S1 (COG0539): EL028_RS09095 (WP_062777561.1, 557 aa)
- RpsB, Ribosomal protein S2 (COG0052): EL028_RS12755 (WP_062772160.1, 241 aa)
- RpsC, Ribosomal protein S3 (COG0092): EL028_RS19440 (WP_062779440.1, 232 aa)
- RpsD, Ribosomal protein S4 or related protein (COG0522): EL028_RS19530 (WP_062779422.1, 206 aa)
- RpsE, Ribosomal protein S5 (COG0098): EL028_RS19495 (WP_052284890.1, 167 aa)
- RpsF, Ribosomal protein S6 (COG0360): EL028_RS14685 (WP_015966190.1, 131 aa)
- RpsG, Ribosomal protein S7 (COG0049): EL028_RS19375 (WP_052282782.1, 156 aa)
- RpsH, Ribosomal protein S8 (COG0096): EL028_RS19480 (WP_062779434.1, 130 aa)
- RpsI, Ribosomal protein S9 (COG0103): EL028_RS19860 (WP_062774136.1, 130 aa)
- RpsJ, Ribosomal protein S10 (COG0051): EL028_RS19405 (WP_001181005.1, 103 aa)
- RpsK, Ribosomal protein S11 (COG0100): EL028_RS19525 (WP_062779424.1, 129 aa)
- RpsL, Ribosomal protein S12 (COG0048): EL028_RS19370 (WP_003023654.1, 124 aa)
- RpsM, Ribosomal protein S13 (COG0099): EL028_RS19520 (WP_062779426.1, 118 aa)
- RpsN, Ribosomal protein S14 (COG0199): EL028_RS19475 (WP_003031125.1, 101 aa)
- RpsO, Ribosomal protein S15P/S13E (COG0184): EL028_RS20105 (WP_062774204.1, 89 aa)
- RpsP, Ribosomal protein S16 (COG0228): EL028_RS00465 (WP_062779237.1, 82 aa)
- RpsQ, Ribosomal protein S17 (COG0186): EL028_RS19455 (WP_062779438.1, 84 aa)
- RpsR, Ribosomal protein S18 (COG0238): EL028_RS14675 (WP_002210155.1, 75 aa)
- RpsS, Ribosomal protein S19 (COG0185): EL028_RS19430 (WP_001138115.1, 92 aa)
- RpsT, Ribosomal protein S20 (COG0268): EL028_RS13490 (WP_003018940.1, 87 aa)
- RpsU, Ribosomal protein S21 (COG0828): EL028_RS20535 (WP_126440966.1, 65 aa)
